Organism: Spirodela polyrhiza
Source: MapMan bin assignment (MapMan store resource 545)

Genes assigned to this bin (3):
- spipo1g0065200
- spipo4g0114200
- spipo9g0041000

MapMan bin: RNA processing > RNA homeostasis > mRNA quality control > RNA chaperone (CSP)
Identifier: 16.4.1.3
Parent bin: RNA processing > RNA homeostasis > mRNA quality control
